Pathway: Glutathione metabolism - Escherichia coli BL21(DE3)
KEGG pathway ebl00480
Organism: Escherichia coli BL21(DE3) (Prokaryotes > Bacteria > Enterobacteria > Escherichia)
Projected from a reference pathway through KEGG orthologs, so not all of it need apply to this organism.
Class: Metabolism > Metabolism of other amino acids

Glutathione biosynthesis, glutamate => glutathione (module M00118, complete in this genome)
1) L-Glutamate => gamma-L-Glutamyl-L-cysteine. ATP + L-Glutamate + L-Cysteine <=> ADP + Orthophosphate + gamma-L-Glutamyl-L-cysteine (R00894, EC 6.3.2.2). Catalysed by glutamate---cysteine ligase: gshA (ECD_02543); glutamate---cysteine ligase / carboxylate-amine ligase: ybdK (ECD_00542).
2) gamma-L-Glutamyl-L-cysteine => Glutathione. ATP + gamma-L-Glutamyl-L-cysteine + Glycine <=> ADP + Orthophosphate + Glutathione (R00497, EC 6.3.2.3). Catalysed by glutathione synthase: gshB (ECD_02777).

Further reactions
5-Oxoproline => L-Glutamate. ATP + 5-Oxoproline + 2 H2O <=> ADP + Orthophosphate + L-Glutamate (R00251, EC 3.5.2.9). Catalysed by 5-oxoprolinase (ATP-hydrolysing) subunit A: ybgL (ECD_00673); 5-oxoprolinase (ATP-hydrolysing) subunit B: ybgJ (ECD_00671); 5-oxoprolinase (ATP-hydrolysing) subunit C: ybgK (ECD_00672).
NADPH + Glutathione disulfide => NADP+ + Glutathione. 2 Glutathione + NADP+ <=> Glutathione disulfide + NADPH + H+ (R00115, EC 1.8.1.7). Catalysed by glutathione reductase (NADPH): gor (ECD_03349).
Glutathione => Glutathione disulfide. Hydrogen peroxide + 2 Glutathione <=> Glutathione disulfide + 2 H2O (R00274, EC 1.11.1.9). Catalysed by glutathione peroxidase: btuE (ECD_01679).
Glutathione => Cys-Gly + L-Glutamate. Glutathione + H2O <=> Cys-Gly + L-Glutamate (R00494, EC 3.4.19.13). Catalysed by gamma-glutamyltranspeptidase / glutathione hydrolase: ggt (ECD_03296).
Cys-Gly => Glycine + L-Cysteine. Cys-Gly + H2O <=> L-Cysteine + Glycine (R00899, EC 3.4.11.1, 3.4.11.2, 3.4.11.23, 3.4.13.-). Catalysed by leucyl aminopeptidase: pepA (ECD_04126); aminopeptidase N: pepN (ECD_00936); dipeptidase D: pepD (ECD_00232); PepB aminopeptidase: pepB (ECD_02415).
Glutathione + L-Amino acid => (5-L-Glutamyl)-L-amino acid + Cys-Gly. Glutathione + L-Amino acid <=> Cys-Gly + (5-L-Glutamyl)-L-amino acid (R01262, EC 2.3.2.2). Catalysed by gamma-glutamyltranspeptidase / glutathione hydrolase: ggt.
Spermidine + Glutathione => Glutathionylspermidine. ATP + Glutathione + Spermidine <=> ADP + Orthophosphate + Glutathionylspermidine (R01917, EC 6.3.1.8). Catalysed by glutathionylspermidine amidase/synthetase: gss (ECD_02864).
Glutathionylspermidine => Spermidine + Glutathione. Glutathionylspermidine + H2O <=> Glutathione + Spermidine (R01918, EC 3.5.1.78). Catalysed by glutathionylspermidine amidase/synthetase: gss.
RX + Glutathione => R-S-Glutathione. RX + Glutathione <=> Halide + R-S-Glutathione (R03522, EC 2.5.1.18). Catalysed by glutathione S-transferase: gstB (ECD_00805), gstA (ECD_01605), yfcF (ECD_02226).
R-S-Glutathione => R-S-Cysteinylglycine + L-Glutamate. R-S-Glutathione + H2O <=> R-S-Cysteinylglycine + L-Glutamate (R03916, EC 2.3.2.2). Catalysed by gamma-glutamyltranspeptidase / glutathione hydrolase: ggt.
R-S-Cysteinylglycine => S-Substituted L-cysteine + Glycine. R-S-Cysteinylglycine + H2O <=> S-Substituted L-cysteine + Glycine (R04951, EC 3.4.11.1, 3.4.11.2, 3.4.11.23, 3.4.13.-). Catalysed by leucyl aminopeptidase: pepA; aminopeptidase N: pepN; dipeptidase D: pepD; PepB aminopeptidase: pepB.
Glutathione <=> Cys-Gly + 5-Oxoproline (R11861, EC 4.3.2.7). Catalysed by glutathione-specific gamma-glutamylcyclotransferase: chaC (ECD_01196).
NADP+ => NADPH. Isocitrate + NADP+ <=> 2-Oxoglutarate + CO2 + NADPH + H+ (R00267, EC 1.1.1.42). Catalysed by isocitrate dehydrogenase: icd (ECD_01134).
NADP+ => NADPH. 6-Phospho-D-gluconate + NADP+ <=> D-Ribulose 5-phosphate + CO2 + NADPH + H+ (R01528, EC 1.1.1.44). Catalysed by 6-phosphogluconate dehydrogenase: gnd (ECD_01931).
NADP+ => NADPH. beta-D-Glucose 6-phosphate + NADP+ <=> D-Glucono-1,5-lactone 6-phosphate + NADPH + H+ (R02736, EC 1.1.1.363, 1.1.1.49). Catalysed by glucose-6-phosphate 1-dehydrogenase: zwf (ECD_01823).
L-Ornithine => Putrescine. L-Ornithine <=> Putrescine + CO2 (R00670, EC 4.1.1.17). Catalysed by ornithine decarboxylase: speF (ECD_00649), speC (ECD_02795).
Putrescine => Spermidine. S-Adenosylmethioninamine + Putrescine <=> 5'-Methylthioadenosine + Spermidine (R01920, EC 2.5.1.16). Catalysed by spermidine synthase: speE (ECD_00120).
Cadaverine => Aminopropylcadaverine. S-Adenosylmethioninamine + Cadaverine <=> 5'-Methylthioadenosine + Aminopropylcadaverine (R08359, EC 2.5.1.16). Catalysed by spermidine synthase: speE.

Modules complete in this genome
Glutathione biosynthesis, glutamate => glutathione (M00118)
